Clusters of the STRING functional association network
Organism: Peribacillus simplex

Cell division, and Penicillin binding protein transpeptidase domain: divIC, AMM91402.1, ddl, murF, spoVE_2, AMM91453.1, mreB_1, AMM95398.1, pbpA_1, AMM92237.1, AMM92238.1, ftsW, mraZ, mraW, ftsL, pbpB, spoVD, murE, mraY, murD, spoVE_1, murB, divIB, ftsA, ftsZ, AMM92383.1, AMM92384.1, sepF, AMM92386.1, AMM92387.1, divIVA, spoIIIE, murG2, pbpA_2, AMM93958.1, AMM93959.1, greA, minD, minC, mreD, mreC, mreB_2, AMM94068.1, maf, murC, AMM95002.1, pbp3, mbl, AMM95201.1, spo0J, soj, noc
Cell division, and Penicillin binding protein transpeptidase domain: divIC, AMM91402.1, ddl, murF, spoVE_2, AMM91453.1, mreB_1, AMM95398.1, pbpA_1, AMM92237.1, AMM92238.1, ftsW, mraZ, mraW, ftsL, pbpB, spoVD, murE, mraY, murD, spoVE_1, murB, divIB, ftsA, ftsZ, divIVA, spoIIIE, murG2, pbpA_2, minD, minC, mreD, mreC, mreB_2, AMM94068.1, maf, murC, AMM95002.1, pbp3, mbl, AMM95201.1, spo0J, soj, noc
Cell division, and Penicillin binding protein transpeptidase domain: divIC, ddl, murF, spoVE_2, AMM91453.1, mreB_1, AMM95398.1, pbpA_1, AMM92237.1, AMM92238.1, ftsW, mraZ, mraW, ftsL, pbpB, spoVD, murE, mraY, murD, spoVE_1, murB, divIB, ftsA, ftsZ, divIVA, murG2, pbpA_2, minD, minC, mreD, mreC, mreB_2, AMM94068.1, maf, murC, AMM95002.1, pbp3, mbl, AMM95201.1
Peptidoglycan biosynthesis, and Cell division site: divIC, ddl, murF, spoVE_2, AMM91453.1, AMM95398.1, pbpA_1, AMM92237.1, AMM92238.1, ftsW, mraZ, mraW, ftsL, pbpB, spoVD, murE, mraY, murD, spoVE_1, murB, divIB, ftsA, ftsZ, divIVA, murG2, pbpA_2, murC, AMM95002.1, pbp3, mbl, AMM95201.1
Peptidoglycan biosynthesis, and Cell division site: divIC, ddl, murF, spoVE_2, AMM91453.1, AMM95398.1, pbpA_1, ftsW, pbpB, spoVD, murE, mraY, murD, spoVE_1, murB, divIB, ftsA, ftsZ, divIVA, murG2, pbpA_2, murC, AMM95002.1, pbp3, mbl, AMM95201.1
Cell shape, and Cell division site: divIC, ddl, murF, ftsW, pbpB, spoVD, murE, mraY, murD, spoVE_1, murB, divIB, ftsA, ftsZ, murG2, pbpA_2, murC, AMM95002.1, pbp3
Peptidoglycan synthesis: ddl, murF, murE, mraY, murD, murB, murG2, murC
Cell division site, and Septum formation initiator: divIC, ftsW, pbpB, divIB, ftsA, ftsZ
Cell morphogenesis, and Cell septum: minD, minC, mreD, mreC, mreB_2
ParB-like nuclease domain, and AAA domain: AMM91402.1, spoIIIE, spo0J, soj, noc
Mixed, incl. Thylakoid, and Regulation of response to stress: AMM92383.1, AMM92384.1, sepF, AMM92386.1, AMM92387.1
Mixed, incl. Cysteine-type peptidase activity, and Ami_3: cwlD, AMM91416.1, AMM91600.1, AMM95385.1, AMM92208.1, AMM92693.1, lytE, AMM93314.1, AMM93562.1, AMM93765.1, blyA, AMM94312.1, AMM94618.1, ctpB, AMM95078.1, ftsX, ftsE, AMM95116.1, spoIIQ, spoIID
NlpC/P60 family, and Putative peptidoglycan binding domain: AMM91600.1, AMM92208.1, AMM93314.1, AMM93562.1, AMM93765.1, AMM94312.1, AMM94618.1, ctpB, AMM95078.1, ftsX, ftsE, AMM95116.1
NlpC/P60 family, and L,D-transpeptidase catalytic domain: AMM92208.1, AMM93314.1, AMM93562.1, AMM93765.1, AMM94618.1
Mixed, incl. Cell aggregation, and Tail specific protease: AMM91600.1, ctpB, AMM95078.1, ftsX, ftsE
Ami_3, and Rhomboid family: cwlD, AMM91416.1, AMM92693.1, blyA, spoIIQ, spoIID
D-Ala-D-Ala carboxypeptidase 3 (S13) family, and Penicillin-binding protein 5, C-terminal domain: AMM95318.1, AMM95345.1, AMM91658.1, dacB-2, dacF
Branched-chain amino acid transport system / permease component, and The UbiC transcription regulator-associated (UTRA) domain is a conserved ligand-binding domain that has a similar fold to PUBMED:12757941. It is believed to modulate activity of bacterial transcription factors in response to binding small molecules.: AMM92517.1, AMM92518.1, AMM92519.1, AMM92520.1, AMM92521.1
Queuosine metabolic process, and Holliday junction helicase complex: queF, AMM93240.1, tgt, queA, AMM94041.1, ruvB, ruvA, coxA, AMM94045.1, queE, AMM94305.1, queC
Holliday junction helicase complex, and Queuosine biosynthesis: tgt, queA, AMM94041.1, ruvB, ruvA
Queuosine metabolic process: queF, AMM93240.1, queE, AMM94305.1, queC
Mostly uncharacterized, incl. rRNA processing, and TatD related DNase: AMM91231.1, yaaQ, AMM91234.1, yaaT, AMM91236.1, AMM91237.1, AMM91238.1, rsmI, yabD, AMM91243.1, rnmV, rsmA, veg, sspF, purR, AMM91251.1, spoVG, rny, AMM95295.1, AMM95296.1, AMM95297.1
Mostly uncharacterized, incl. TatD related DNase, and Ribonuclease M5 activity: yabD, AMM91243.1, rnmV, rsmA, veg, sspF, purR, AMM91251.1, spoVG, AMM95295.1, AMM95296.1, AMM95297.1
Mixed, incl. 2-oxobutyrate metabolic process, and Negative regulation of small molecule metabolic process: veg, sspF, purR, AMM91251.1, spoVG
Mixed, incl. GIY-YIG catalytic domain, and rRNA (cytosine) methyltransferase activity: AMM91231.1, yaaQ, AMM91234.1, AMM91236.1, AMM91237.1, AMM91238.1, rsmI
Mixed, incl. tRNA methyltransferase activity, and Peptidase family U32: ybxB, rimO, AMM93922.1, prmA, AMM93928.1, yrrO, yrrN, AMM93966.1, AMM93967.1, AMM94538.1, AMM94568.1, rlmN
Peptidase family U32, and tRNA (uracil) methyltransferase activity: yrrO, yrrN, AMM93966.1, AMM93967.1, AMM94568.1
Amino-acid biosynthesis, and Lysine biosynthesis: aroK, AMM91583.1, AMM91601.1, AMM91774.1, hisC_1, serC, trpB, patA, dapH, dapL, trpE, AMM92314.1, trpD, trp1_1, trp1_2, trpB-2, trpA, asd, dapG, dapA_1, AMM92571.1, AMM92724.1, AMM93299.1, ilvK, dapF, AMM93530.1, dapA, dapB, aroE_1, tyrA, hisC_2, aroH, aroB, aroC2, serA, lysA, aroE_2, pheA, pheB, lysC, AMM94213.1, AMM94223.1, AMM94246.1, AMM94498.1, AMM94524.1, AMM94711.1, thrB_1, thrC, hom, hisI, hisF, hisA, hisH, hisB, hisD, hisG, hisZ
Phenylalanine, tyrosine and tryptophan biosynthesis, and Histidine biosynthetic process: aroK, hisC_1, trpB, trpE, AMM92314.1, trpD, trp1_1, trp1_2, trpB-2, trpA, AMM93299.1, aroE_1, tyrA, hisC_2, aroH, aroB, aroC2, aroE_2, pheA, pheB, AMM94213.1, AMM94223.1, AMM94498.1, AMM94711.1, hisI, hisF, hisA, hisH, hisB, hisD, hisG, hisZ
Aromatic amino acid family biosynthetic process: aroK, trpB, trpE, AMM92314.1, trpD, trp1_1, trp1_2, trpB-2, trpA, AMM93299.1, aroE_1, tyrA, aroH, aroB, aroC2, aroE_2, pheA, pheB, AMM94223.1
Chorismate metabolic process, and Aromatic amino acid family biosynthetic process, prephenate pathway: aroK, aroE_1, tyrA, aroH, aroB, aroC2, aroE_2, pheA, pheB, AMM94223.1
Chorismate metabolic process: aroE_1, tyrA, aroB, aroC2, AMM94223.1
Tryptophan biosynthesis: trpE, trpD, trp1_1, trp1_2, trpB-2, trpA
Histidine biosynthetic process: hisC_1, hisC_2, AMM94213.1, AMM94498.1, AMM94711.1, hisI, hisF, hisA, hisH, hisB, hisD, hisG, hisZ
Histidine biosynthesis: hisI, hisF, hisA, hisH, hisB, hisD
Lysine biosynthesis, and L-serine biosynthetic process: AMM91583.1, AMM91601.1, AMM91774.1, serC, patA, dapH, dapL, asd, dapG, dapA_1, AMM92571.1, AMM92724.1, ilvK, dapF, AMM93530.1, dapA, dapB, serA, lysA, lysC, AMM94246.1, AMM94524.1, thrB_1, thrC, hom
Lysine biosynthesis, and L-serine biosynthetic process: AMM91583.1, serC, patA, dapH, asd, dapG, dapA_1, AMM92724.1, ilvK, dapF, AMM93530.1, dapA, dapB, serA, lysA, lysC, AMM94524.1, thrB_1, thrC, hom
Lysine biosynthesis, and ACT domain: AMM91583.1, patA, dapH, asd, dapG, dapA_1, dapF, dapA, dapB, lysA, lysC
Lysine biosynthesis: dapA_1, dapF, dapA, dapB, lysA
Threonine biosynthesis, and Amino-transferase class IV: AMM92724.1, ilvK, AMM93530.1, thrB_1, thrC, hom
